Target: Ap4m1
Organism: Rattus norvegicus (translated from human by orthology)
Evidence: text mining, prediction, high-throughput screens or automatic expansion of pathway diagrams; not curated as such by hand
Identifier: Q2PWT8
Protein name: AP-4 complex subunit mu-1

Text-mined or predicted regulation:
1. E2f4 regulates transcription of Ap4m1 [ENCODE-proximal, HTRIdb, ReMap, DoRothEA confidence D; PMID 17531812]
2. Transcription factors without a cited paper, each regulates transcription of Ap4m1: E2f6, Max, Nfyb [ENCODE-proximal]; Egr1, Esr1, Fos [PAZAR, DoRothEA confidence D]; Myc [RegNetwork, TRED, DoRothEA confidence D]